L-valine biosynthesis in Halopolyspora algeriensis

Class: Amino-acid biosynthesis. Proteins placed by automatic annotation (unreviewed entries).

Sub-pathway: L-valine from pyruvate
Step 1 of 4: acetolactate synthase (EC 2.2.1.6). Genes: DFQ14_11831 (A0A368VD72), DFQ14_11830 (A0A368VDC5)
  2 pyruvate + H(+) = (2S)-2-acetolactate + CO2 [RHEA:25249]
Step 2 of 4: ketol-acid reductoisomerase (NADP(+)) (EC 1.1.1.86); ketol-acid reductoisomerase [NAD(P)(+)] (EC 1.1.1.383). Genes: ilvC (DFQ14_11832, A0A368VFT5)
  (2R)-2,3-dihydroxy-3-methylbutanoate + NADP(+) = (2S)-2-acetolactate + NADPH + H(+) [RHEA:22068]
  (2R,3R)-2,3-dihydroxy-3-methylpentanoate + NADP(+) = (S)-2-ethyl-2-hydroxy-3-oxobutanoate + NADPH + H(+) [RHEA:13493]
Step 3 of 4: dihydroxy-acid dehydratase (EC 4.2.1.9). Genes: ilvD (DFQ14_1182, A0A368VJE3)
  (2R,3R)-2,3-dihydroxy-3-methylpentanoate = (S)-3-methyl-2-oxopentanoate + H2O [RHEA:27694]
  (2R)-2,3-dihydroxy-3-methylbutanoate = 3-methyl-2-oxobutanoate + H2O [RHEA:24809]
Step 4 of 4: branched-chain-amino-acid transaminase (EC 2.6.1.42). Genes: DFQ14_105223 (A0A368VR36)
  L-valine + 2-oxoglutarate = 3-methyl-2-oxobutanoate + L-glutamate [RHEA:24813]
  L-isoleucine + 2-oxoglutarate = (S)-3-methyl-2-oxopentanoate + L-glutamate [RHEA:24801]
  L-leucine + 2-oxoglutarate = 4-methyl-2-oxopentanoate + L-glutamate [RHEA:18321]
